Lipoprotein biosynthesis (N-acyl transfer) in Kerstersia gyiorum

Class: Protein modification. Proteins placed by automatic annotation (unreviewed entries).

Member: apolipoprotein N-acyltransferase (EC 2.3.1.269). Genes: lnt (AAV32_02185, A0A171KX49)
  N-terminal S-1,2-diacyl-sn-glyceryl-L-cysteinyl-[lipoprotein] + a glycerophospholipid = N-acyl-S-1,2-diacyl-sn-glyceryl-L-cysteinyl-[lipoprotein] + a 2-acyl-sn-glycero-3-phospholipid + H(+) [RHEA:48228]
